One subsystem of phaeogem Chrysoparadoxa australica, a genome-scale metabolic model of Chrysoparadoxa australica: 5 reactions and 71 genes.

- a 2,3,4-saturated fatty acid + CoA + ATP => a 2,3,4-saturated fatty acyl CoA + diphosphate + AMP in the cytosol. 2,3,4-saturated fatty acyl-CoA synthetase, encoded by (C_australica_Contig_1609_2_3) or (C_australica_Contig_815_2_2) or (C_australica_Contig_16486_1_1) or (C_australica_Contig_1348_1_5) or (C_australica_Contig_3710_1_1) or (C_australica_Contig_7345_1_1) or (C_australica_Contig_999_9_2) or (C_australica_Contig_8781_1_1).
- a 2,3,4-saturated fatty acyl CoA + dioxygen => a (2E)-2-enoyl-CoA + hydrogen peroxide in the cytosol. acyl-CoA oxidase (octadecanoyl-CoA), peroxisomal, encoded by (C_australica_Contig_390_4_5) or (C_australica_Contig_416_5_1) or (C_australica_Contig_329_13_2) or (C_australica_Contig_11836_1_1) or (C_australica_Contig_4815_1_1) or (C_australica_Contig_694_7_6) or (C_australica_Contig_517_10_1).
- a (2E)-2-enoyl-CoA + H2O => a 2,3,4-saturated (3S)-3-hydroxyacyl-CoA in the cytosol. (3S)-3-hydroxyacyl-CoA hydro-lyase, encoded by (C_australica_Contig_215_13_1) or (C_australica_Contig_820_8_1) or (C_australica_Contig_1124_4_2) or (C_australica_Contig_2053_3_1 and C_australica_Contig_1035_2_1 and C_australica_Contig_9792_2_1 and C_australica_Contig_17513_1_1 and C_australica_Contig_8761_1_1) or (C_australica_Contig_18802_1_1) or (C_australica_Contig_4695_2_1) or (C_australica_Contig_18106_1_1 and C_australica_Contig_11446_1_1) or (C_australica_Contig_1035_2_1) or (C_australica_Contig_2808_2_1) or (C_australica_Contig_3267_1_1) or (C_australica_Contig_2686_1_1) or (C_australica_Contig_10034_1_1) or (C_australica_Contig_21912_1_1 and C_australica_Contig_7237_1_1 and C_australica_Contig_6416_1_1 and C_australica_Contig_7687_1_1 and C_australica_Contig_3970_2_1 and C_australica_Contig_2491_1_1) or (C_australica_Contig_2053_3_1 and C_australica_Contig_1035_2_1 and C_australica_Contig_9792_2_1 and C_australica_Contig_17513_1_1 and C_australica_Contig_8761_1_1 and C_australica_Contig_383_8_1) or (C_australica_Contig_52_13_1) or (C_australica_Contig_681_8_2) or (C_australica_Contig_476_7_2) or (C_australica_Contig_8761_1_1 and C_australica_Contig_1035_2_1 and C_australica_Contig_17513_1_1) or (C_australica_Contig_9792_2_1) or (C_australica_Contig_15295_1_1) or (C_australica_Contig_9057_1_1) or (C_australica_Contig_1690_4_1 and C_australica_Contig_7850_1_1) or (C_australica_Contig_9792_1_1) or (C_australica_Contig_11566_1_1) or (C_australica_Contig_1494_1_1) or (C_australica_Contig_13274_1_1) or (C_australica_Contig_6605_1_1).
- a 2,3,4-saturated (3S)-3-hydroxyacyl-CoA + NAD+ => H+ + a 2,3,4-saturated 3-oxoacyl-CoA + NADH in the cytosol. (S)-3-hydroxyacyl-CoA:NAD+ oxidoreductase, encoded by (C_australica_Contig_2455_1_3) or (C_australica_Contig_463_2_4) or (C_australica_Contig_1120_3_6) or (C_australica_Contig_681_8_2) or (C_australica_Contig_2053_3_1 and C_australica_Contig_1035_2_1 and C_australica_Contig_9792_2_1 and C_australica_Contig_17513_1_1 and C_australica_Contig_8761_1_1) or (C_australica_Contig_215_13_1) or (C_australica_Contig_74_11_2) or (C_australica_Contig_3267_1_1 and C_australica_Contig_18802_1_1) or (C_australica_Contig_2053_3_1 and C_australica_Contig_1035_2_1 and C_australica_Contig_9792_2_1 and C_australica_Contig_17513_1_1 and C_australica_Contig_8761_1_1 and C_australica_Contig_383_8_1) or (C_australica_Contig_3267_1_1 and C_australica_Contig_2455_1_3 and C_australica_Contig_18802_1_1) or (C_australica_Contig_1716_3_3) or (C_australica_Contig_18802_1_1) or (C_australica_Contig_13497_1_1) or (C_australica_Contig_1035_2_1) or (C_australica_Contig_2808_2_1) or (C_australica_Contig_3267_1_1) or (C_australica_Contig_15505_2_1 and C_australica_Contig_395_11_1) or (C_australica_Contig_10034_1_1) or (C_australica_Contig_8761_1_1 and C_australica_Contig_1035_2_1 and C_australica_Contig_17513_1_1) or (C_australica_Contig_9792_2_1) or (C_australica_Contig_9057_1_1) or (C_australica_Contig_3677_2_1) or (C_australica_Contig_1038_3_1) or (C_australica_Contig_9792_1_1).
- a 2,3,4-saturated 3-oxoacyl-CoA + CoA => a 2,3,4-saturated fatty acyl CoA + acetyl-CoA in the cytosol. 2-methylacetoacetyl-CoA thiolase [misleading], encoded by (C_australica_Contig_88_1_8) or (C_australica_Contig_390_4_5) or (C_australica_Contig_2053_3_1 and C_australica_Contig_1035_2_1 and C_australica_Contig_9792_2_1 and C_australica_Contig_17513_1_1 and C_australica_Contig_8761_1_1) or (C_australica_Contig_215_13_1) or (C_australica_Contig_2053_3_1 and C_australica_Contig_1035_2_1 and C_australica_Contig_9792_2_1 and C_australica_Contig_17513_1_1 and C_australica_Contig_8761_1_1 and C_australica_Contig_383_8_1) or (C_australica_Contig_9792_2_1) or (C_australica_Contig_395_11_1) or (C_australica_Contig_4320_1_1) or (C_australica_Contig_88_1_8 and C_australica_Contig_9499_1_1) or (C_australica_Contig_15505_2_1 and C_australica_Contig_395_11_1) or (C_australica_Contig_9057_1_1) or (C_australica_Contig_6524_1_1) or (C_australica_Contig_6706_1_1 and C_australica_Contig_3099_2_1) or (C_australica_Contig_390_1_2) or (C_australica_Contig_2296_2_1) or (C_australica_Contig_9792_1_1) or (C_australica_Contig_2802_2_1) or (C_australica_Contig_1035_1_1) or (C_australica_Contig_2177_2_1).

Subsystem: fatty acid beta-oxidation II (peroxisome)